Gluconeogenesis in Adhaeretor mobilis

Class: Carbohydrate biosynthesis. Proteins placed by automatic annotation (unreviewed entries).

Member: triose-phosphate isomerase (EC 5.3.1.1). Genes: tpiA (HG15A2_21830, A0A517MVI2)
  D-glyceraldehyde 3-phosphate = dihydroxyacetone phosphate [RHEA:18585]
Member: phosphoenolpyruvate carboxykinase (ATP) (EC 4.1.1.49). Genes: pckA (HG15A2_08700, A0A517MS49)
  oxaloacetate + ATP = phosphoenolpyruvate + ADP + CO2 [RHEA:18617]
Member: pyruvate carboxylase (EC 6.4.1.1). Genes: cfiB (HG15A2_04810, A0A517MQQ7)
  hydrogencarbonate + pyruvate + ATP = oxaloacetate + ADP + phosphate + H(+) [RHEA:20844]
